MapMan bin: Lipid metabolism > fatty acid biosynthesis > endoplasmic reticulum-localized fatty acid elongase (FAE) system > very long chain fatty acid elongation
Species: Tarenaya hassleriana
Database: MapMan bin assignment (PLAZA 5.0)
Identifier: 5.1.6.2
Parent bin: Lipid metabolism > fatty acid biosynthesis > endoplasmic reticulum-localized fatty acid elongase (FAE) system
Child terms with annotated genes: Lipid metabolism > fatty acid biosynthesis > endoplasmic reticulum-localized fatty acid elongase (FAE) system > very long chain fatty acid elongation > catalytic protein (CER2) (3)

Lipid metabolism > fatty acid biosynthesis > endoplasmic reticulum-localized fatty acid elongase (FAE) system > very long chain fatty acid elongation > catalytic protein (CER2) (3):
- THA.LOC104804802
- THA.LOC104808698
- THA.LOC104817110
